Protein biosynthesis > ribosome biogenesis > large ribosomal subunit (LSU) > LSU proteome > component eL8
Beta vulgaris subsp. vulgaris, MapMan bin assignment (MapMan store resource 534)

Identifier: 17.1.2.1.8
Parent bin: Protein biosynthesis > ribosome biogenesis > large ribosomal subunit (LSU) > LSU proteome

Genes assigned to this bin (1):
- bv2_028190_kwuc
